Organism: Microlunatus phosphovorus NM-1, genome GCF_000270245.1 (Actinomycetota); 1 of 7 orthologous groups of one pathway present.

- DotG, Type IVB secretion/DNA transfer system protein DotG/IcmE, contains pentapeptide repeats (COG1357): MLP_RS10305 (WP_013863016.1, 289 aa), MLP_RS20500 (WP_013865091.1, 695 aa), MLP_RS27205 (WP_013861349.1, 224 aa)
Not found in this genome: DotC (COG6034), DotD (COG6035), DotE (COG6036), DotF (COG6037), DotH (COG6038), DotN (COG6039)

Pathway or system: Type IVB secretion/DNA transfer system.
